Organism: Laticauda laticaudata. Proteins placed by automatic annotation (unreviewed entries).

Sub-pathway: L-cysteine from L-homocysteine and L-serine
Step 2 of 2: cystathionine gamma-lyase (EC 4.4.1.1); homocysteine desulfhydrase (EC 4.4.1.2). Genes: CTH (A0A8C5RM30)
  L,L-cystathionine + H2O = 2-oxobutanoate + L-cysteine + NH4(+) [RHEA:14005]
  L-homocysteine + H2O = 2-oxobutanoate + hydrogen sulfide + NH4(+) + H(+) [RHEA:14501]
  L-cysteine + H2O = hydrogen sulfide + pyruvate + NH4(+) + H(+) [RHEA:24931]
  L-homoserine = 2-oxobutanoate + NH4(+) [RHEA:24923]
  L-selenocystathionine + H2O = L-selenocysteine + 2-oxobutanoate + NH4(+) [RHEA:31151]

Pathway: L-cysteine biosynthesis (amino-acid biosynthesis) in Laticauda laticaudata.
